Phosphatidylcholine biosynthesis in Rhizoclosmatium globosum

Class: Phospholipid metabolism. Proteins placed by automatic annotation (unreviewed entries).

Other members. Genes: BCR33DRAFT_696905 (A0A1Y2CG46)
